Erythritol degradation in Nitratireductor basaltis

Class: Carbohydrate metabolism. Proteins placed by automatic annotation (unreviewed entries).

Member: L-erythrulose-1-phosphate isomerase (EC 5.3.1.33). Genes: tpiA2 (EL18_00337, A0A084U8N6), tpiA (EL18_00998, A0A084UAI5)
  L-erythrulose 1-phosphate = D-erythrulose 4-phosphate [RHEA:49588]
